Isopentenyl diphosphate biosynthesis via mevalonate pathway in Fistulifera solaris

Class: Isoprenoid biosynthesis. Proteins placed by automatic annotation (unreviewed entries).

Sub-pathway: isopentenyl diphosphate from (R)-mevalonate
Step 1 of 3: mevalonate kinase (EC 2.7.1.36). Genes: FisN_29Lh065 (A0A1Z5JLF9), FisN_29Hh065 (A0A1Z5K6R8)
  (R)-mevalonate + ATP = (R)-5-phosphomevalonate + ADP + H(+) [RHEA:17065]

Not placed at a step:
Other members. Genes: FisN_1Lh401 (A0A1Z5K3Z9)
